Alcaligenes sp. CHO6 (Dengtongchu/Genome-metabolic-model): Amino acids and related molecules
Organism: Alcaligenes sp. CHO6
11 reactions and 5 genes.
The model file names no subsystems; reactions are grouped by the subsystem or pathway that their identifiers have in BiGG, VMH, KEGG or MetaCyc, so a group may be only a fragment of its pathway.

1. Arginase (ARGN_1), EC 3.5.3.1
   L-Arginine + H2O → L Ornithine + Urea  (cytosol)
   Genes: WP_003799611.1

2. Formimidoylglutamase (FGLU_1), EC 3.5.3.8
   N-Formimidoyl-L-glutamate + H2O → Formamide + L-Glutamate  (cytosol)

3. Histidinol phosphate transaminase (HSTPTr), EC 2.6.1.9
   L-Glutamate + 3-(Imidazol-4-yl)-2-oxopropyl phosphate ⇌ 2-Oxoglutarate + L-Histidinol phosphate  (cytosol)
   Genes: WP_336579954.1

4. 3 hydroxyisobutyryl CoA hydrolase (HIBHr), EC 3.1.2.4
   H2O + S 3 Hydroxyisobutyryl CoA C25H38N7O18P3S → 3-Hydroxy-2-methylpropanoate + Coenzyme A + 2 H+  (cytosol)

5. 3 hydroxyisobutyrate dehydrogenase (HIBD)
   3-Hydroxy-2-methylpropanoate + Nicotinamide adenine dinucleotide → 2-Methyl-3-oxopropanoate + H+ + Nicotinamide adenine dinucleotide - reduced  (cytosol)
   Genes: WP_003805587.1

6. L methionine R oxide reductase  trdrd (METSR_R1)
   L methionine R oxide + Reduced thioredoxin → H2O + L-Methionine + Oxidized thioredoxin  (cytosol)

7. L methionine S oxide reductase  H2O2 (METSR_S2)
   Hydrogen peroxide + L-Methionine → H2O + L Methionine S oxide  (cytosol)
   Genes: WP_059318322.1

8. L methionine S oxide reductase  trdrd (METSR_S1), EC 1.8.4.13, 1.8.4.14
   L Methionine S oxide + Reduced thioredoxin → H2O + L-Methionine + Oxidized thioredoxin  (cytosol)
   Genes: WP_059318322.1

9. Phosphoribosyl AMP cyclohydrolase (PRAMPC_1), EC 3.5.4.19
   H2O + 1-(5-Phosphoribosyl)-AMP → 1-(5-Phosphoribosyl)-5-[(5-phosphoribosylamino)methylideneamino]imidazole-4-carboxamide  (cytosol)
   Genes: WP_003801308.1

10. 5 deoxyribos 5 ylhomocysteinase (RHCYS), EC 4.4.1.21
   H2O + S-Ribosyl-L-homocysteine → L-Homocysteine + D-Ribose  (cytosol)

11. Sulfinoalanine decarboxylase (SALADC2), EC 4.1.1.15, 4.1.1.29
   L-Cysteate + H+ → CO2 + Taurine  (cytosol)

Genes: WP_003799611.1, WP_003805587.1, WP_336579954.1, WP_059318322.1, WP_003801308.1